Organism: Zea mays
Source: PlantRegMap (part 1 of 3)
Method: promoter scan with the factor's binding motif, no further support

Genes with the motif in their promoter (6115):
GRMZM5G836162, GRMZM2G083875, GRMZM2G703868, GRMZM5G832805, GRMZM2G082646, GRMZM2G000435, GRMZM2G451856, GRMZM2G090419, GRMZM2G391164, GRMZM2G420571, GRMZM2G578221, GRMZM2G098420, GRMZM2G044670, GRMZM2G108200, GRMZM5G809695, GRMZM2G383555, GRMZM2G028622, GRMZM2G081626, GRMZM2G108023, GRMZM2G419777, GRMZM2G158848, GRMZM2G059799, GRMZM2G453008, GRMZM2G549443, GRMZM2G089361,
GRMZM2G033375, GRMZM2G407825, GRMZM2G322024, GRMZM2G115658, GRMZM2G052255, GRMZM2G162893, GRMZM2G069880, GRMZM2G017578, GRMZM2G361501, GRMZM2G034013, GRMZM2G065669, GRMZM2G057491, GRMZM2G067408, AC205502.4_FG004, MIR399h, GRMZM2G118082, GRMZM2G334216, GRMZM2G037001, GRMZM2G124744, GRMZM2G100709, GRMZM5G892645, GRMZM2G059556, GRMZM2G126812, AC207347.3_FG005, GRMZM2G095147,
GRMZM2G060271, GRMZM2G090573, GRMZM2G038501, GRMZM2G346113, GRMZM2G112704, GRMZM5G802725, GRMZM2G324131, GRMZM2G013704, GRMZM5G878490, GRMZM2G702971, GRMZM2G359305, GRMZM2G005835, GRMZM5G818058, GRMZM2G037725, GRMZM2G302295, GRMZM2G371079, AC211175.3_FG006, GRMZM2G080129, GRMZM2G178603, GRMZM2G106694, GRMZM2G136857, GRMZM2G476699, GRMZM5G854731, GRMZM2G356534, GRMZM2G362828,
GRMZM2G444393, GRMZM2G123411, GRMZM2G440785, GRMZM2G099978, GRMZM2G117556, AC194452.3_FG001, GRMZM2G304190, tga1, GRMZM2G396773, AC155496.2_FG009, GRMZM2G341621, GRMZM2G433767, GRMZM2G030408, GRMZM2G016923, GRMZM2G366402, MIR1432, GRMZM2G157296, GRMZM2G354209, GRMZM2G353076, GRMZM2G093815, GRMZM2G090719, GRMZM2G499432, GRMZM2G398124, GRMZM2G442148, GRMZM2G074278,
GRMZM2G145179, AC202187.4_FG003, AC233910.1_FG008, AC206764.4_FG001, GRMZM2G022787, GRMZM2G409452, GRMZM5G810727, AC198361.3_FG004, GRMZM5G805002, GRMZM2G316366, GRMZM2G703860, GRMZM2G152059, GRMZM2G702783, GRMZM2G156019, GRMZM2G412440, GRMZM2G106511, GRMZM2G163796, GRMZM2G101004, GRMZM5G881730, GRMZM2G147687, GRMZM2G072890, GRMZM2G138943, GRMZM2G087598, GRMZM2G156506, GRMZM2G053925,
AC194273.3_FG007, GRMZM2G370858, GRMZM2G127729, AC195148.3_FG001, GRMZM2G043813, GRMZM2G088291, GRMZM2G147910, GRMZM2G005290, GRMZM2G128809, GRMZM2G148769, GRMZM2G051752, GRMZM2G078013, GRMZM2G448001, GRMZM2G701469, GRMZM2G107968, GRMZM2G131275, GRMZM2G034975, GRMZM2G006578, GRMZM2G418294, GRMZM2G362295, GRMZM2G704444, GRMZM2G034495, GRMZM2G313737, GRMZM2G455809, GRMZM2G100484,
GRMZM2G342401, GRMZM2G042407, GRMZM2G005732, GRMZM2G011136, GRMZM2G416524, GRMZM2G342561, AC187056.3_FG002, GRMZM2G175406, GRMZM2G001953, GRMZM2G005233, GRMZM2G429669, GRMZM2G042442, GRMZM2G320802, GRMZM2G131473, GRMZM2G324903, GRMZM2G703417, GRMZM2G337190, GRMZM2G064366, GRMZM2G113391, GRMZM2G129300, GRMZM2G438456, GRMZM2G000269, GRMZM2G117763, GRMZM2G149317, GRMZM2G070899,
GRMZM2G084440, GRMZM2G075386, GRMZM2G077486, GRMZM2G054277, GRMZM2G082799, GRMZM5G871222, GRMZM2G028758, GRMZM2G119246, GRMZM2G703677, GRMZM2G329901, GRMZM2G102845, GRMZM2G032694, GRMZM2G384695, GRMZM2G049781, GRMZM2G169360, GRMZM2G357129, GRMZM2G150004, GRMZM5G844030, GRMZM2G008919, GRMZM2G172429, GRMZM2G130374, GRMZM2G019501, GRMZM2G171561, sbp3, GRMZM2G079625,
GRMZM2G171229, GRMZM2G000171, GRMZM2G095141, GRMZM2G113860, GRMZM2G070271, GRMZM2G021471, GRMZM2G147408, GRMZM2G326064, GRMZM2G149277, GRMZM2G008687, GRMZM2G308203, GRMZM5G856617, GRMZM2G000448, GRMZM2G048910, GRMZM2G110473, GRMZM2G357595, GRMZM2G042662, GRMZM2G084465, GRMZM2G115812, GRMZM2G009365, GRMZM2G466281, AC231409.1_FG001, GRMZM2G053507, GRMZM5G851403, GRMZM2G112535,
GRMZM2G465165, GRMZM2G004172, GRMZM2G087291, GRMZM2G426888, GRMZM2G042789, GRMZM2G412969, GRMZM2G126128, GRMZM2G359331, GRMZM2G162426, GRMZM2G130351, GRMZM2G045287, GRMZM2G151319, GRMZM2G470307, GRMZM2G111923, GRMZM2G023786, GRMZM2G175236, GRMZM2G078396, GRMZM2G003518, GRMZM2G162931, GRMZM2G347488, GRMZM2G022499, GRMZM2G004106, GRMZM6G992293, GRMZM2G149254, GRMZM2G063492,
GRMZM2G070890, GRMZM2G119482, GRMZM2G057450, GRMZM2G081589, MIR398a, GRMZM2G007324, GRMZM2G018126, GRMZM2G050658, GRMZM2G150262, GRMZM5G896413, GRMZM5G860481, GRMZM2G014400, GRMZM2G300916, GRMZM2G051534, GRMZM2G089282, GRMZM2G013936, GRMZM2G478892, GRMZM2G134308, GRMZM2G165945, GRMZM2G020091, GRMZM2G702749, GRMZM2G096365, GRMZM2G089259, GRMZM5G821866, GRMZM2G118690,
GRMZM2G165638, AC214534.3_FG010, GRMZM2G013398, GRMZM2G128485, GRMZM2G077278, GRMZM2G149800, GRMZM2G089876, GRMZM2G068117, GRMZM2G426125, AC213981.3_FG001, GRMZM2G146518, GRMZM2G589696, GRMZM2G000092, GRMZM2G030116, GRMZM2G062524, GRMZM2G123709, GRMZM2G085361, GRMZM2G171365, GRMZM2G101754, GRMZM2G084717, GRMZM2G162182, GRMZM2G043154, GRMZM2G066274, GRMZM2G067489, GRMZM2G036297,
GRMZM2G026218, GRMZM2G355773, GRMZM2G143008, GRMZM2G171953, GRMZM2G001875, GRMZM2G125969, GRMZM2G142832, GRMZM2G014170, GRMZM2G128057, GRMZM2G161664, GRMZM5G852010, GRMZM2G145451, GRMZM2G540589, GRMZM2G004732, GRMZM2G428130, GRMZM2G311969, GRMZM2G043822, AC192356.3_FG003, GRMZM2G075222, GRMZM2G013777, GRMZM2G049151, GRMZM2G487328, GRMZM2G340935, GRMZM2G042723, GRMZM2G006626,
GRMZM2G148014, GRMZM2G568427, GRMZM2G107715, GRMZM2G136580, GRMZM5G857132, GRMZM2G092146, GRMZM2G003409, GRMZM2G364328, GRMZM2G412876, GRMZM2G466557, AC203928.4_FG001, GRMZM2G059893, GRMZM2G112598, GRMZM2G179454, GRMZM2G052266, GRMZM2G089553, GRMZM2G006042, GRMZM2G343449, AC198122.3_FG002, GRMZM2G135002, GRMZM2G036502, GRMZM2G097059, GRMZM2G043353, GRMZM2G137954, GRMZM2G008226,
GRMZM2G375002, GRMZM2G005207, GRMZM2G703824, GRMZM2G137984, GRMZM5G843537, GRMZM2G160463, GRMZM2G004959, GRMZM5G840111, GRMZM2G126218, GRMZM2G091189, GRMZM2G041238, GRMZM2G071688, GRMZM2G155281, GRMZM2G536825, GRMZM2G436007, GRMZM2G334419, GRMZM2G091632, GRMZM2G082964, GRMZM2G085885, GRMZM2G022651, GRMZM2G173962, AC214437.4_FG001, GRMZM2G016503, GRMZM2G442195, GRMZM2G098076,
GRMZM2G048800, GRMZM2G406552, GRMZM2G164502, GRMZM2G439268, GRMZM2G122280, GRMZM2G006428, GRMZM2G704171, GRMZM2G025366, GRMZM2G012200, GRMZM2G063042, GRMZM2G086897, GRMZM2G015344, GRMZM2G150950, GRMZM2G038512, GRMZM5G827286, GRMZM2G162086, GRMZM2G458867, GRMZM2G087809, GRMZM2G044531, GRMZM2G056350, GRMZM2G024548, GRMZM2G103610, pht9, GRMZM2G003883, GRMZM2G026098,
GRMZM2G130302, GRMZM2G174785, GRMZM2G007229, GRMZM2G363460, GRMZM2G345725, AC206156.3_FG009, GRMZM2G046804, GRMZM2G327295, GRMZM2G366688, GRMZM2G157157, AC204893.3_FG001, GRMZM2G060194, GRMZM2G000743, GRMZM2G137920, GRMZM2G496770, GRMZM2G087585, GRMZM2G107388, GRMZM2G050997, AC191778.3_FG001, GRMZM2G001924, GRMZM2G380286, GRMZM2G028980, GRMZM2G099944, GRMZM2G014854, GRMZM2G074280,
GRMZM2G057436, GRMZM2G100809, GRMZM2G420786, GRMZM2G487197, GRMZM5G853513, AC188001.3_FG009, GRMZM2G052926, GRMZM2G109175, GRMZM2G082032, GRMZM2G064145, GRMZM5G820423, GRMZM2G077851, GRMZM2G010439, GRMZM2G700988, GRMZM2G000126, GRMZM2G104384, GRMZM2G386582, GRMZM2G048553, GRMZM5G820643, GRMZM2G156158, GRMZM2G133370, AC217049.2_FG002, GRMZM2G110932, GRMZM2G142097, GRMZM2G344001,
GRMZM2G154312, GRMZM2G122740, GRMZM2G150160, GRMZM2G013302, GRMZM2G001905, GRMZM2G075117, GRMZM2G118636, GRMZM5G846811, GRMZM2G078198, GRMZM2G116167, GRMZM2G066485, GRMZM2G162079, MIR168a, GRMZM2G115598, GRMZM2G114888, GRMZM2G468479, GRMZM2G339674, GRMZM5G866053, GRMZM2G433800, GRMZM2G021459, GRMZM2G457262, GRMZM2G006277, GRMZM2G077858, GRMZM2G127789, GRMZM2G066020,
GRMZM2G061096, GRMZM2G181254, GRMZM2G386674, GRMZM2G078895, GRMZM2G072492, GRMZM2G009854, GRMZM2G058862, GRMZM2G054658, GRMZM2G323553, GRMZM2G078283, GRMZM2G005251, GRMZM2G021598, GRMZM2G010664, GRMZM2G133028, GRMZM2G011592, GRMZM5G886335, AC210973.2_FG001, GRMZM2G700471, GRMZM2G156630, GRMZM2G150729, GRMZM2G063328, GRMZM2G171620, GRMZM2G399338, GRMZM2G001114, GRMZM2G175273,
GRMZM2G162709, GRMZM2G057522, GRMZM5G806695, GRMZM2G318849, MIR164d, GRMZM2G073928, GRMZM2G145054, GRMZM2G498656, GRMZM2G161435, AC235546.1_FG001, GRMZM2G032071, GRMZM2G072034, GRMZM2G069370, GRMZM2G323415, GRMZM2G066101, GRMZM2G050882, GRMZM2G095807, GRMZM2G058250, GRMZM5G881253, GRMZM2G420865, GRMZM2G079823, GRMZM2G430604, GRMZM2G048305, GRMZM2G542497, GRMZM2G568979,
GRMZM2G092947, MIR169a, sfp6, GRMZM2G420910, GRMZM5G831658, GRMZM2G123776, GRMZM2G449489, GRMZM2G083820, GRMZM2G703832, GRMZM2G080056, GRMZM2G054663, GRMZM6G818567, GRMZM2G052507, GRMZM2G009117, GRMZM5G846140, GRMZM2G149836, GRMZM2G018485, GRMZM2G099989, GRMZM2G454472, GRMZM2G129354, GRMZM2G552966, GRMZM2G142409, GRMZM5G847362, GRMZM2G459003, GRMZM2G350818,
GRMZM5G808899, GRMZM2G554653, GRMZM2G380456, GRMZM2G051942, GRMZM2G143703, GRMZM2G098153, GRMZM2G021796, GRMZM2G109967, GRMZM5G800835, GRMZM2G134130, GRMZM2G378906, GRMZM2G044581, AC208411.3_FG013, GRMZM6G587571, GRMZM2G092679, GRMZM2G154484, GRMZM2G174255, GRMZM2G170299, GRMZM2G041668, GRMZM2G061879, GRMZM2G099207, GRMZM2G100560, GRMZM2G133885, GRMZM2G051619, GRMZM2G178046,
GRMZM2G018398, GRMZM2G469175, GRMZM2G142924, GRMZM2G006977, GRMZM5G848182, GRMZM2G128214, GRMZM2G168371, GRMZM2G493549, GRMZM2G108487, GRMZM2G034563, GRMZM2G152591, GRMZM2G113697, GRMZM2G148220, AC193754.3_FG005, GRMZM5G897944, GRMZM2G435248, GRMZM2G144173, GRMZM2G030080, AC190788.2_FG005, GRMZM2G096876, GRMZM2G432335, GRMZM2G073861, GRMZM2G019986, GRMZM2G013987, GRMZM2G061472,
GRMZM2G047298, GRMZM2G018059, GRMZM2G098957, GRMZM2G003411, GRMZM2G091527, GRMZM2G335287, GRMZM2G418223, GRMZM5G866334, GRMZM2G170472, GRMZM2G476040, GRMZM2G106338, GRMZM2G467717, GRMZM2G078757, GRMZM2G339725, GRMZM2G114052, GRMZM2G069410, ts1, GRMZM2G088231, GRMZM2G702984, AC210035.3_FG002, GRMZM2G091825, GRMZM2G119168, GRMZM2G035077, GRMZM2G022318, GRMZM2G058531,
GRMZM2G099729, AC185588.2_FG002, GRMZM2G102946, GRMZM2G039665, GRMZM2G037308, GRMZM2G122418, GRMZM2G165521, GRMZM2G309950, GRMZM2G125596, AC199005.2_FG003, GRMZM2G156069, GRMZM2G116675, GRMZM2G101412, GRMZM2G009869, GRMZM2G129006, GRMZM2G095025, GRMZM2G163539, GRMZM2G175593, GRMZM2G422641, GRMZM2G105909, AC186613.4_FG003, lox12, GRMZM2G026889, GRMZM2G142748, GRMZM2G164225,
GRMZM2G122935, GRMZM5G830365, GRMZM2G029282, GRMZM2G031925, GRMZM2G094955, GRMZM2G159643, GRMZM2G035243, GRMZM2G132568, GRMZM2G121258, GRMZM2G079067, GRMZM2G701548, GRMZM2G033228, GRMZM2G313672, GRMZM2G138920, GRMZM2G094428, GRMZM2G103972, GRMZM2G349834, GRMZM2G443888, GRMZM2G403669, GRMZM5G812860, GRMZM2G704440, GRMZM2G320099, GRMZM2G018798, AC196259.2_FG010, GRMZM2G130790,
GRMZM2G106985, GRMZM5G860761, GRMZM2G047479, GRMZM2G130002, GRMZM2G048826, GRMZM2G147399, GRMZM2G000380, GRMZM2G109039, GRMZM5G898274, GRMZM2G118109, GRMZM2G118957, GRMZM2G385945, fea3, GRMZM2G145753, GRMZM2G065157, GRMZM2G396846, GRMZM2G030244, GRMZM2G409881, GRMZM2G039532, GRMZM2G050481, GRMZM2G104254, GRMZM2G181507, GRMZM2G152290, GRMZM2G432722, GRMZM2G002828,
GRMZM2G016066, GRMZM2G091839, GRMZM5G872147, GRMZM2G113470, GRMZM5G834658, GRMZM2G112129, GRMZM2G129806, GRMZM2G085974, AC217415.3_FG004, GRMZM2G450233, GRMZM2G086237, GRMZM2G152751, GRMZM2G070468, GRMZM2G106945, GRMZM2G045664, GRMZM2G038622, GRMZM2G484653, AC199204.3_FG002, GRMZM2G479110, GRMZM2G044107, GRMZM2G055545, GRMZM2G028501, GRMZM5G815900, GRMZM2G176774, GRMZM5G862467,
GRMZM2G076657, GRMZM2G099984, GRMZM2G155729, GRMZM2G005630, GRMZM5G885710, GRMZM2G104605, GRMZM2G018962, GRMZM2G498418, AC203366.4_FG001, GRMZM2G111304, GRMZM2G144638, GRMZM2G435796, GRMZM2G022793, GRMZM2G040397, GRMZM2G029186, AC218973.3_FG003, GRMZM2G040811, GRMZM2G067764, GRMZM2G177744, GRMZM2G175250, GRMZM2G159393, AC204377.3_FG001, GRMZM2G399218, GRMZM2G067910, GRMZM2G061806,
GRMZM2G388018, GRMZM2G177150, GRMZM2G008403, GRMZM2G443668, GRMZM2G344339, GRMZM5G807602, GRMZM2G431703, GRMZM2G473906, GRMZM2G139372, GRMZM2G436533, GRMZM2G155123, GRMZM2G177934, GRMZM2G007791, GRMZM2G123838, GRMZM2G405815, GRMZM2G180559, GRMZM2G135706, GRMZM2G113750, GRMZM2G084407, GRMZM2G113917, GRMZM2G478507, GRMZM2G126860, GRF1, GRMZM2G089782, GRMZM2G095305,
AC200887.4_FG002, GRMZM2G532939, GRMZM2G140651, GRMZM2G169695, GRMZM2G025880, GRMZM2G110027, GRMZM5G883993, GRMZM2G309899, GRMZM2G070284, GRMZM2G133844, GRMZM2G310161, GRMZM2G474658, GRMZM2G113355, GRMZM2G070818, GRMZM2G453581, GRMZM2G137574, GRMZM5G893764, GRMZM2G701359, GRMZM6G741620, GRMZM5G838754, GRMZM2G163726, GRMZM2G136296, GRMZM2G081464, GRMZM2G396550, GRMZM2G059711,
GRMZM2G079290, GRMZM2G702671, GRMZM2G120857, GRMZM2G010991, GRMZM2G084859, GRMZM2G035092, GRMZM2G144668, GRMZM2G111225, GRMZM2G002461, AC183817.2_FG002, GRMZM2G116592, GRMZM2G374969, GRMZM2G135570, GRMZM2G081013, GRMZM2G073979, GRMZM2G000245, GRMZM5G823824, GRMZM2G317406, GRMZM2G025387, AC193658.3_FG001, GRMZM2G404126, GRMZM2G156824, GRMZM2G131205, GRMZM2G060467, GRMZM2G381267,
GRMZM2G077989, GRMZM2G079653, GRMZM2G099754, GRMZM2G326734, GRMZM2G161072, GRMZM2G427418, GRMZM2G355098, GRMZM2G322888, GRMZM2G099765, GRMZM2G115070, GRMZM2G168326, GRMZM5G841855, GRMZM2G156713, GRMZM5G816636, AC233904.1_FG002, GRMZM2G132340, GRMZM2G100881, GRMZM5G808652, GRMZM5G800610, GRMZM2G421126, GRMZM2G113990, AC210792.5_FG003, GRMZM2G151204, GRMZM2G001956, GRMZM2G064467,
GRMZM2G084928, AC203862.4_FG002, GRMZM2G059985, GRMZM2G700040, GRMZM2G157716, GRMZM2G141848, GRMZM2G139712, GRMZM2G123204, GRMZM2G152447, GRMZM2G034862, GRMZM2G158544, GRMZM2G179528, GRMZM2G012391, GRMZM5G849600, GRMZM2G148090, GRMZM6G534641, GRMZM2G060114, GRMZM2G151516, GRMZM2G000199, GRMZM2G303312, GRMZM2G057630, GRMZM2G042245, GRMZM2G027333, GRMZM2G133070, GRMZM2G337633,
MIR167c, GRMZM2G351636, GRMZM2G139683, GRMZM2G012397, GRMZM2G042250, GRMZM2G701045, AC194914.3_FG002, GRMZM2G374302, GRMZM2G180982, AC204539.4_FG003, GRMZM2G127230, GRMZM2G101682, GRMZM2G019744, GRMZM2G002932, GRMZM2G302601, GRMZM2G045645, AC207546.3_FG004, GRMZM2G041770, GRMZM2G160541, GRMZM2G400079, GRMZM2G307720, GRMZM2G560444, ub3, GRMZM2G311914, GRMZM2G333623,
GRMZM2G320140, GRMZM2G156121, MIR156d, GRMZM2G105641, GRMZM2G120973, GRMZM2G340177, MIR156l, GRMZM2G134888, GRMZM2G703478, GRMZM2G319684, GRMZM2G033208, GRMZM5G843174, GRMZM2G065176, GRMZM2G433616, GRMZM2G388776, GRMZM2G106143, GRMZM2G411293, GRMZM2G002034, GRMZM2G361210, GRMZM2G114371, GRMZM2G170049, GRMZM2G406101, GRMZM2G700405, GRMZM2G353718, GRMZM2G176327,
AC193767.3_FG003, GRMZM2G375435, GRMZM5G824336, GRMZM2G031529, GRMZM2G083190, GRMZM5G821482, GRMZM2G092427, GRMZM2G136508, GRMZM2G057091, GRMZM2G048584, GRMZM2G113532, GRMZM2G096591, GRMZM2G111760, GRMZM2G171830, AC189879.3_FG003, GRMZM2G439389, GRMZM2G049398, GRMZM2G056303, GRMZM2G453251, GRMZM2G087212, GRMZM2G119465, GRMZM2G067511, GRMZM2G325221, GRMZM2G434935, GRMZM2G105627,
GRMZM2G060567, GRMZM2G071147, GRMZM5G869411, GRMZM2G348509, GRMZM2G092325, GRMZM2G031352, GRMZM5G872392, GRMZM2G312429, GRMZM2G152919, GRMZM2G011553, GRMZM2G065781, GRMZM2G180691, GRMZM2G468585, GRMZM2G046824, GRMZM2G022934, GRMZM2G165005, GRMZM2G560440, AC194321.3_FG009, GRMZM2G140051, GRMZM2G366140, GRMZM2G374629, GRMZM2G091235, GRMZM2G441864, GRMZM2G368350, GRMZM5G816457,
GRMZM5G808853, GRMZM2G076951, GRMZM2G044856, GRMZM2G701349, GRMZM2G427503, AC233899.1_FG004, GRMZM2G362131, GRMZM2G056056, GRMZM2G124207, GRMZM2G165817, GRMZM5G884242, GRMZM2G106834, GRMZM2G042602, GRMZM2G044493, GRMZM2G077208, GRMZM2G175782, GRMZM2G161611, GRMZM2G073180, SCR, GRMZM2G053004, GRMZM5G891253, GRMZM2G401331, GRMZM2G100255, GRMZM2G413263, GRMZM2G111731,
GRMZM2G122148, GRMZM2G481353, GRMZM2G101499, GRMZM2G348186, GRMZM2G004207, GRMZM2G339122, GRMZM2G142111, GRMZM2G142437, GRMZM2G497978, GRMZM2G154735, GRMZM2G125931, AC233960.1_FG003, GRMZM2G704349, GRMZM2G056093, GRMZM2G421470, GRMZM5G891165, GRMZM2G393988, GRMZM2G701867, GRMZM2G035217, GRMZM2G151903, GRMZM2G034155, GRMZM2G006477, GRMZM2G339452, GRMZM2G407623, GRMZM2G343563,
GRMZM2G171346, GRMZM2G085189, AC214350.3_FG007, GRMZM2G101007, GRMZM2G017584, GRMZM2G090070, GRMZM2G348125, an1, GRMZM2G133806, GRMZM2G702113, GRMZM2G180272, GRMZM2G008748, GRMZM2G700603, GRMZM2G701538, GRMZM2G129133, GRMZM2G158437, GRMZM2G368838, GRMZM2G429714, GRMZM2G115975, GRMZM2G059582, GRMZM2G004349, GRMZM5G885287, GRMZM2G374986, GRMZM2G087267, GRMZM2G430411,
GRMZM2G134178, GRMZM2G704181, GRMZM2G329655, GRMZM5G829103, GRMZM2G373859, GRMZM2G060337, GRMZM2G091243, GRMZM2G001131, GRMZM2G026639, GRMZM2G164538, GRMZM2G065617, GRMZM2G003742, GRMZM2G056407, GRMZM2G439784, GRMZM2G078164, GRMZM2G030223, GRMZM2G118265, GRMZM2G048821, GRMZM2G340130, GRMZM2G406631, GRMZM2G003625, AC214819.3_FG003, AC194172.3_FG008, MIR164b, GRMZM2G428555,
GRMZM2G113840, GRMZM2G102737, GRMZM2G087406, GRMZM2G173747, GRMZM2G155073, GRMZM2G022192, GRMZM2G178972, GRMZM2G307823, GRMZM2G425427, AC216883.3_FG002, GRMZM2G702806, GRMZM2G384255, GRMZM2G073359, GRMZM2G121812, GRMZM2G108871, GRMZM2G308884, GRMZM2G147942, GRMZM5G889760, GRMZM2G532922, GRMZM2G021781, GRMZM2G049921, GRMZM2G329177, GRMZM5G854138, GRMZM2G014793, GRMZM2G470740,
GRMZM2G363520, GRMZM2G436856, GRMZM2G136139, GRMZM2G134863, GRMZM5G836588, GRMZM2G137451, GRMZM2G138178, GRMZM2G108741, GRMZM5G876112, GRMZM2G115420, GRMZM2G033406, GRMZM2G075124, GRMZM2G101791, AC219108.3_FG001, GRMZM2G176363, GRMZM2G368388, GRMZM2G113902, AC234171.1_FG003, GRMZM2G028086, GRMZM2G005344, GRMZM2G151542, GRMZM2G116475, GRMZM2G702437, GRMZM2G092758, GRMZM2G102475,
GRMZM5G877274, GRMZM2G068755, GRMZM2G703055, GRMZM2G154960, GRMZM5G883126, GRMZM2G171354, GRMZM2G004468, GRMZM2G010196, GRMZM2G149587, GRMZM2G042980, GRMZM2G043435, GRMZM2G149257, GRMZM5G835213, GRMZM5G875954, AC195959.2_FG004, AC198787.3_FG001, GRMZM2G357667, GRMZM2G099086, GRMZM2G141941, GRMZM2G166644, GRMZM5G863105, GRMZM2G461569, GRMZM5G885644, AC199577.4_FG004, GRMZM2G161242,
GRMZM2G306032, GRMZM2G069357, GRMZM2G015097, GRMZM2G016605, GRMZM5G871542, GRMZM2G107495, GRMZM2G459498, GRMZM2G443728, GRMZM2G109830, GRMZM2G016370, GRMZM5G871347, GRMZM2G059365, GRMZM5G807890, GRMZM2G177095, GRMZM2G084498, GRMZM2G307437, GRMZM2G063883, GRMZM2G315506, GRMZM2G163045, GRMZM2G052699, GRMZM2G332102, AC225354.2_FG004, GRMZM2G044733, GRMZM2G123029, AC165171.2_FG002,
GRMZM2G162065, AC218148.2_FG008, GRMZM2G161827, GRMZM2G134234, GRMZM2G094074, GRMZM2G108040, GRMZM2G089317, GRMZM2G120794, GRMZM2G099547, GRMZM2G008032, GRMZM2G433942, GRMZM2G330218, GRMZM2G349376, AC196417.3_FG008, GRMZM2G702057, GRMZM2G066291, GRMZM2G169489, GRMZM2G382792, GRMZM2G052344, GRMZM2G130314, GRMZM5G899512, GRMZM5G845962, GRMZM2G039776, GRMZM2G003289, GRMZM2G012030,
GRMZM2G386914, GRMZM2G045507, GRMZM2G080930, GRMZM5G802403, GRMZM2G097229, GRMZM2G167336, AC226346.2_FG004, GRMZM2G055101, GRMZM2G315375, GRMZM2G138053, GRMZM2G170148, GRMZM2G048450, AC206547.2_FG002, GRMZM2G476810, GRMZM2G016657, GRMZM2G704303, AC217841.3_FG001, GRMZM2G131020, GRMZM2G342738, GRMZM2G166407, GRMZM2G127714, GRMZM2G017022, GRMZM2G123866, GRMZM2G115516, GRMZM2G133764,
GRMZM2G096806, GRMZM2G171518, GRMZM2G075074, GRMZM2G028763, GRMZM2G101058, GRMZM2G030945, GRMZM2G014136, GRMZM2G156415, GRMZM2G423476, GRMZM2G703183, GRMZM2G410978, GRMZM2G009727, GRMZM2G137338, GRMZM2G067456, AC208680.3_FG001, GRMZM5G811567, GRMZM2G367483, GRMZM2G063151, GRMZM2G129147, GRMZM2G124550, GRMZM2G105657, GRMZM2G443525, GRMZM2G143469, GRMZM2G066024, GRMZM2G529768,
GRMZM2G001500, GRMZM2G009353, GRMZM5G899390, GRMZM2G103909, GRMZM2G085249, GRMZM2G500141, GRMZM2G454424, AC209780.2_FG003, GRMZM2G048161, GRMZM2G410175, GRMZM2G163283, GRMZM2G701044, AC207549.3_FG010, GRMZM2G521915, GRMZM2G459824, GRMZM2G501450, GRMZM2G704342, GRMZM2G409205, GRMZM2G524349, GRMZM2G108277, GRMZM2G460025, GRMZM2G481567, GRMZM2G432738, GRMZM2G111394, GRMZM2G130784,
GRMZM5G805874, GRMZM2G301172, AC189771.3_FG001, GRMZM2G531231, GRMZM2G078890, GRMZM2G042615, GRMZM2G160013, GRMZM2G011233, AC205813.4_FG008, GRMZM2G154278, GRMZM2G174570, GRMZM2G034638, GRMZM2G016084, GRMZM5G821968, GRMZM5G843484, GRMZM2G011513, GRMZM2G133198, GRMZM2G010669, GRMZM2G702844, GRMZM2G173272, GRMZM2G107854, GRMZM2G317287, GRMZM2G406024, GRMZM5G881649, GRMZM2G176962,
AC233952.1_FG004, GRMZM2G455749, GRMZM2G135447, GRMZM2G336533, GRMZM2G056419, GRMZM2G159149, GRMZM2G083546, GRMZM2G033379, GRMZM2G159744, GRMZM2G096389, GRMZM2G370425, GRMZM2G376959, GRMZM2G044805, GRMZM2G089163, GRMZM2G036407, GRMZM2G157564, GRMZM2G094781, GRMZM2G442791, AC209898.2_FG004, GRMZM2G391951, GRMZM2G163195, GRMZM5G862392, GRMZM2G374405, GRMZM2G020158, pht2,
GRMZM2G552160, AC186663.3_FG006, GRMZM2G046961, AC185500.3_FG001, GRMZM2G161310, GRMZM2G444819, GRMZM2G127911, GRMZM2G173928, GRMZM2G353659, GRMZM2G046274, GRMZM2G141873, GRMZM2G016590, GRMZM2G181293, GRMZM2G336326, GRMZM2G701612, GRMZM2G085279, GRMZM2G032619, GRMZM2G148964, GRMZM2G155397, GRMZM2G114873, GRMZM2G432850, AC204611.4_FG001, GRMZM2G164182, GRMZM2G158682, GRMZM2G024310,
GRMZM2G088797, GRMZM2G083580, GRMZM2G062034, GRMZM2G110145, GRMZM2G404121, GRMZM2G160971, GRMZM2G386463, GRMZM2G124509, AC196202.3_FG007, GRMZM2G001668, GRMZM2G428670, GRMZM2G344205, GRMZM2G048763, GRMZM2G014651, GRMZM2G036365, GRMZM2G120657, GRMZM2G087753, GRMZM2G149184, GRMZM2G503719, GRMZM5G828581, GRMZM2G113235, GRMZM2G467242, GRMZM2G062320, GRMZM2G068137, GRMZM2G426158,
GRMZM2G071206, GRMZM2G363332, GRMZM2G087741, GRMZM2G357873, AC233945.1_FG003, GRMZM2G123940, GRMZM2G086474, GRMZM5G844065, GRMZM2G016462, GRMZM2G052515, GRMZM5G857701, GRMZM2G077553, GRMZM2G416388, AC203048.3_FG001, GRMZM2G155260, GRMZM2G033352, GRMZM2G355381, GRMZM2G341934, GRMZM2G460472, GRMZM2G042548, GRMZM2G342649, GRMZM2G096171, GRMZM2G343317, GRMZM2G109062, GRMZM2G157218,
GRMZM2G158232, GRMZM5G801939, GRMZM2G152889, GRMZM2G144504, GRMZM2G117360, GRMZM2G425373, GRMZM2G099817, GRMZM2G080387, GRMZM5G866758, GRMZM2G128726, GRMZM5G856795, GRMZM2G396169, GRMZM2G122577, GRMZM2G097349, GRMZM2G103245, GRMZM2G141009, GRMZM2G045039, GRMZM2G167933, GRMZM2G389070, GRMZM2G411079, GRMZM2G063244, GRMZM2G176548, GRMZM2G107328, GRMZM2G089296, GRMZM2G084540,
GRMZM2G704289, GRMZM2G030695, GRMZM2G161313, GRMZM2G478430, GRMZM2G178182, GRMZM2G178990, GRMZM2G028353, GRMZM2G490278, GRMZM2G042195, GRMZM2G124026, GRMZM2G100776, GRMZM2G161233, GRMZM2G074173, GRMZM2G461278, GRMZM2G160614, AC233954.1_FG003, GRMZM2G145041, GRMZM2G095348, GRMZM2G011347, GRMZM5G859999, AC210169.3_FG002, GRMZM2G108849, GRMZM2G092021, GRMZM2G043338, GRMZM2G406712,
GRMZM2G340313, GRMZM2G444446, GRMZM5G802232, GRMZM2G300784, GRMZM2G006752, GRMZM2G052696, GRMZM2G096123, GRMZM2G169973, GRMZM2G447218, GRMZM2G042981, GRMZM2G022904, GRMZM2G122787, MIR166i, GRMZM2G377217, GRMZM2G131897, GRMZM2G017624, GRMZM2G303995, GRMZM2G061184, GRMZM2G037751, GRMZM5G870752, GRMZM2G313321, GRMZM2G064537, GRMZM2G127104, GRMZM2G323943, GRMZM2G080724,
GRMZM2G166837, GRMZM2G115065, GRMZM2G018553, GRMZM2G109464, GRMZM2G007871, GRMZM2G158191, GRMZM5G822819, GRMZM2G083788, GRMZM2G165383, GRMZM2G004382, GRMZM2G146108, GRMZM2G049613, GRMZM2G426229, GRMZM2G050458, GRMZM2G028604, GRMZM2G313761, GRMZM2G120574, GRMZM2G072407, GRMZM2G018314, GRMZM2G091563, GRMZM5G852886, GRMZM2G470882, GRMZM2G099278, GRMZM2G070399, GRMZM2G176060,
GRMZM2G089501, GRMZM2G104955, GRMZM2G302293, GRMZM2G080556, GRMZM2G118214, GRMZM2G397148, GRMZM2G319634, AC204687.3_FG001, GRMZM2G025215, AC194974.3_FG001, GRMZM2G061672, GRMZM2G394007, GRMZM2G039792, GRMZM2G432774, GRMZM2G180406, GRMZM2G349649, GRMZM5G859444, GRMZM2G444643, GRMZM2G160619, GRMZM2G331316, GRMZM2G118243, GRMZM2G067256, GRMZM2G038313, MIR396f, GRMZM2G155991,
GRMZM2G003708, GRMZM2G046317, GRMZM2G440208, GRMZM2G074957, GRMZM2G162180, GRMZM2G165198, GRMZM2G109881, GRMZM2G044773, GRMZM2G049895, GRMZM2G169953, GRMZM2G123860, GRMZM2G150014, GRMZM2G356628, GRMZM2G025042, GRMZM5G802354, GRMZM2G052268, GRMZM2G041878, GRMZM2G112244, GRMZM2G005715, GRMZM2G350319, GRMZM5G843914, GRMZM2G120408, GRMZM2G145308, GRMZM2G077662, GRMZM2G144166,
GRMZM5G838499, GRMZM2G027344, GRMZM2G353828, GRMZM2G038126, GRMZM2G023119, GRMZM2G083102, GRMZM2G102189, GRMZM2G087495, GRMZM2G148930, GRMZM2G413154, GRMZM5G882852, AC191601.1_FG003, GRMZM2G348855, GRMZM2G703582, GRMZM2G357825, GRMZM2G101600, GRMZM2G314364, GRMZM2G112198, GRMZM2G176647, GRMZM2G104501, GRMZM2G166192, GRMZM2G138340, GRMZM2G110109, GRMZM2G116133, GRMZM2G100898,
GRMZM2G165042, GRMZM2G139082, GRMZM2G057483, GRMZM2G168240, AC186743.4_FG003, GRMZM2G433927, GRMZM2G078373, GRMZM2G307553, GRMZM2G087804, GRMZM2G100462, GRMZM2G000581, GRMZM2G305901, GRMZM2G064370, GRMZM2G085035, GRMZM2G166162, AC206634.3_FG004, GRMZM2G539749, GRMZM2G114126, GRMZM2G071413, GRMZM2G335242, GRMZM2G347956, GRMZM2G171068, GRMZM2G034835, GRMZM2G094083, GRMZM2G343437,
GRMZM2G319955, GRMZM2G416544, GRMZM2G079629, GRMZM2G028726, GRMZM2G108085, GRMZM2G120918, GRMZM2G080409, GRMZM2G012566, GRMZM2G363038, GRMZM2G703293, MIR164a, AC207890.3_FG002, GRMZM2G028812, GRMZM2G014618, GRMZM2G004690, GRMZM2G064725, GRMZM2G039610, GRMZM2G108258, GRMZM5G860176, GRMZM5G824333, GRMZM5G893630, GRMZM2G337191, GRMZM2G062471, GRMZM2G143354, GRMZM2G397260,
GRMZM2G147937, GRMZM2G531230, GRMZM2G063875, GRMZM2G421649, GRMZM2G030297, GRMZM2G352310, GRMZM2G088427, GRMZM2G127893, GRMZM2G145024, GRMZM2G470513, GRMZM2G115280, GRMZM5G851655, GRMZM2G028005, GRMZM2G105750, GRMZM2G161959, GRMZM2G358693, GRMZM2G050405, GRMZM2G140041, GRMZM5G812253, GRMZM2G172485, GRMZM2G014979, GRMZM2G438121, GRMZM2G073750, GRMZM5G889467, AC197903.4_FG001,
GRMZM2G094602, GRMZM2G019553, GRMZM2G415077, GRMZM2G055172, GRMZM2G318530, GRMZM2G009045, GRMZM2G111770, GRMZM2G171210, GRMZM2G065655, GRMZM2G083635, GRMZM2G041344, GRMZM2G005834, GRMZM2G051792, GRMZM2G317487, MIR172b, GRMZM2G128256, GRMZM2G478920, GRMZM2G003304, AC205362.4_FG002, GRMZM2G014106, GRMZM2G019583, GRMZM2G072048, GRMZM5G864847, GRMZM2G095982, GRMZM2G092669,
GRMZM2G137849, GRMZM2G323287, GRMZM2G129298, GRMZM2G147885, GRMZM2G002863, GRMZM2G029135, GRMZM5G801666, GRMZM2G392956, GRMZM2G165177, GRMZM5G856583, GRMZM2G051002, GRMZM2G702519, AC203159.3_FG009, GRMZM2G142207, AC233955.1_FG002, GRMZM2G126196, GRMZM2G703714, GRMZM2G017586, GRMZM2G107377, GRMZM5G846142, GRMZM5G800925, GRMZM2G060373, GRMZM5G854880, AC191708.3_FG001, GRMZM2G012126,
GRMZM2G377589, GRMZM2G167860, AC197143.3_FG010, GRMZM2G438824, GRMZM2G166719, GRMZM2G303419, GRMZM2G032145, GRMZM2G134806, GRMZM2G180625, GRMZM2G702638, GRMZM5G817886, GRMZM2G476322, GRMZM2G162007, GRMZM5G834605, GRMZM2G392116, GRMZM2G180811, GRMZM2G327855, GRMZM2G344924, GRMZM2G150806, AC209860.3_FG001, GRMZM5G879278, GRMZM2G167824, GRMZM5G892289, GRMZM2G348100, GRMZM2G393455,
GRMZM2G136663, GRMZM2G159678, GRMZM2G058870, AC217896.2_FG001, GRMZM2G022710, GRMZM2G167868, GRMZM2G700571, GRMZM2G031528, GRMZM2G021885, GRMZM2G312419, GRMZM2G350711, GRMZM2G131969, GRMZM2G081829, AC189883.3_FG002, GRMZM2G470862, GRMZM2G017386, GRMZM2G113815, GRMZM2G474019, GRMZM2G072578, GRMZM2G057733, GRMZM2G018027, GRMZM2G009792, MIR156b, GRMZM2G039848, GRMZM2G034598,
GRMZM2G108919, GRMZM2G345081, GRMZM2G041714, GRMZM2G174784, GRMZM2G013612, GRMZM2G171501, GRMZM2G171435, GRMZM2G311665, GRMZM2G103179, GRMZM5G840928, GRMZM2G303168, GRMZM2G017654, GRMZM2G474726, GRMZM5G823673, GRMZM2G018447, GRMZM2G113662, GRMZM2G089484, GRMZM2G087243, bZIP45, GRMZM2G062186, GRMZM2G008202, GRMZM2G362627, AC235540.1_FG001, GRMZM2G093951, GRMZM5G884137,
GRMZM2G312198, GRMZM2G143883, AC194264.3_FG006, GRMZM5G816289, GRMZM2G128832, GRMZM2G076702, GRMZM2G142918, GRMZM2G061018, GRMZM2G133968, GRMZM2G104546, GRMZM2G009475, GRMZM2G323024, GRMZM2G401267, GRMZM2G070113, GRMZM2G092433, GRMZM2G039630, GRMZM2G142768, GRMZM2G317614, GRMZM2G322129, GRMZM5G820904, GRMZM2G166176, GRMZM2G123842, GRMZM2G485905, GRMZM2G118806, GRMZM2G178826,
GRMZM2G163975, GRMZM2G474236, GRMZM2G304965, GRMZM2G022662, GRMZM6G577189, GRMZM2G023625, GRMZM2G074393, GRMZM2G376829, GRMZM2G701799, GRMZM2G070713, GRMZM2G074543, GRMZM2G067985, AC207814.3_FG002, GRMZM2G055807, GRMZM2G166032, GRMZM2G117507, GRMZM2G151414, GRMZM2G473411, GRMZM2G159777, GRMZM2G012891, GRMZM2G056151, GRMZM2G065480, GRMZM2G044684, GRMZM5G899349, GRMZM2G065496,
GRMZM2G092741, GRMZM2G473389, GRMZM2G175562, GRMZM5G844046, GRMZM2G703691, GRMZM2G169095, GRMZM2G365282, GRMZM2G351417, GRMZM2G534116, GRMZM2G010649, GRMZM2G092125, GRMZM2G333875, GRMZM2G700563, AC207814.3_FG003, GRMZM2G024005, GRMZM2G399677, GRMZM2G050649, GRMZM2G063156, GRMZM2G315515, GRMZM2G148693, GRMZM2G012209, GRMZM2G136831, GRMZM2G037505, GRMZM2G300766, GRMZM2G149442,
GRMZM2G311401, GRMZM2G302045, GRMZM2G175453, GRMZM2G051622, GRMZM2G312274, AC199638.4_FG001, GRMZM2G143590, GRMZM2G133577, GRMZM2G150754, GRMZM2G115013, GRMZM2G045318, GRMZM2G029780, GRMZM2G163610, GRMZM5G823157, GRMZM2G119071, GRMZM2G034943, GRMZM2G025370, AC191782.3_FG001, GRMZM2G010545, GRMZM2G040706, GRMZM2G143235, GRMZM2G136662, GRMZM2G702390, GRMZM2G160927, GRMZM5G861196,
GRMZM2G014788, GRMZM2G456241, GRMZM2G091578, GRMZM2G041247, GRMZM2G092981, GRMZM2G120320, AC186524.3_FG006, GRMZM2G068715, GRMZM2G025248, GRMZM2G569356, AC197699.3_FG006, GRMZM2G129019, GRMZM2G351423, GRMZM2G069596, GRMZM2G114048, GRMZM2G321725, GRMZM2G170826, GRMZM2G161905, ct2, GRMZM2G142390, GRMZM2G061624, GRMZM2G087097, GRMZM5G859220, GRMZM2G575445, GRMZM2G454718,
GRMZM2G051756, GRMZM2G048294, GRMZM2G151223, GRMZM2G040209, GRMZM2G369703, GRMZM5G843893, AF466202.2_FG012, GRMZM2G075415, GRMZM2G039278, GRMZM2G049681, GRMZM2G145504, GRMZM2G469142, GRMZM2G117369, GRMZM2G055413, GRMZM2G448607, GRMZM2G020574, GRMZM2G172581, GRMZM2G077914, GRMZM2G162739, GRMZM2G380414, GRMZM2G165325, GRMZM2G069722, GRMZM2G302323, GRMZM2G103128, GRMZM2G181519,
GRMZM2G165987, GRMZM2G703487, GRMZM2G009681, GRMZM2G010447, GRMZM2G067743, AC198398.3_FG003, GRMZM2G160334, AC187279.3_FG003, GRMZM2G116671, GRMZM2G150714, GRMZM2G124701, GRMZM2G701973, GRMZM2G093197, AC186902.4_FG009, GRMZM5G833140, GRMZM2G113137, GRMZM5G886913, GRMZM2G129261, GRMZM2G138964, GRMZM2G010743, AC198901.4_FG004, GRMZM2G085530, GRMZM2G330772, GRMZM2G101958, GRMZM2G704283,
GRMZM2G179155, GRMZM2G001845, GRMZM2G149145, GRMZM2G076398, GRMZM2G412524, GRMZM2G045057, GRMZM2G701125, GRMZM2G141185, GRMZM2G452896, GRMZM2G153275, GRMZM5G825707, GRMZM2G700866, AC209208.3_FG002, AC215201.3_FG005, GRMZM2G150084, GRMZM2G061023, GRMZM2G104260, GRMZM2G117392, GRMZM2G141325, GRMZM5G831200, GRMZM2G144081, GRMZM2G071219, GRMZM2G088539, GRMZM2G339562, GRMZM5G890843,
GRMZM2G001297, GRMZM2G347766, AC233855.1_FG003, GRMZM2G319130, GRMZM2G058197, GRMZM2G362021, GRMZM2G049013, GRMZM2G004301, GRMZM2G085934, GRMZM2G137387, GRMZM2G104078, GRMZM2G459854, GRMZM2G151510, GRMZM5G812270, GRMZM2G700143, GRMZM2G096753, GRMZM2G010298, GRMZM2G113696, GRMZM2G140033, GRMZM2G448834, GRMZM2G100543, GRMZM2G479045, GRMZM2G171139, GRMZM2G174031, GRMZM2G386281,
GRMZM2G105755, GRMZM2G456304, GRMZM2G142922, ZCYB, GRMZM2G158008, GRMZM2G074971, GRMZM2G444378, GRMZM2G082677, GRMZM2G035805, GRMZM2G119311, AC193756.3_FG001, GRMZM2G113652, GRMZM2G037743, AC197783.3_FG005, GRMZM2G013450, GRMZM2G070807, GRMZM2G112003, GRMZM5G803590, GRMZM2G390773, GRMZM2G094241, GRMZM2G399740, GRMZM2G062160, AC211352.3_FG001, GRMZM2G390041, GRMZM2G419342,
GRMZM2G026301, GRMZM2G142011, GRMZM2G119359, GRMZM2G445942, GRMZM5G837740, GRMZM2G042992, GRMZM2G005134, GRMZM2G164074, AC205324.3_FG003, GRMZM5G813804, GRMZM5G842019, GRMZM2G150406, GRMZM2G030241, GRMZM2G576002, GRMZM2G142685, GRMZM2G029850, GRMZM2G337894, GRMZM2G139900, GRMZM2G130260, GRMZM2G009546, GRMZM2G124421, AC200069.4_FG002, GRMZM2G134072, GRMZM2G108273, GRMZM2G165939

Regulon: GRMZM2G164735 targets
Family: BBR-BPC
